# CAPN13
Organism: Homo sapiens

Predicted complexes listed under this subunit:
- CAPN13, ZC3H4 [hu.MAP3]
- ATMIN, CAPN13, ZC3H4 [hu.MAP3]
- CAPN13, LONP2, RSPH9, ZC3H4 [hu.MAP2]